Organism: Mycobacterium gastri. Proteins placed by automatic annotation (unreviewed entries).

Member: 3-hydroxyacyl-CoA dehydrogenase (EC 1.1.1.35). Genes: AWC07_04515 (A0A1X1VS60)
  a (3S)-3-hydroxyacyl-CoA + NAD(+) = a 3-oxoacyl-CoA + NADH + H(+) [RHEA:22432]
Other members. Genes: AWC07_01910 (A0A1X1VYW2)

Pathway: fatty acid beta-oxidation (lipid metabolism) in Mycobacterium gastri.
